MTMR2
Organism: Homo sapiens

Predicted complexes listed under this subunit:
1. MTRF1, MTMR2 [hu.MAP3]
2. MTMR2, SBF2 [hu.MAP, hu.MAP2]
3. MTMR2, SBF2, MTMR12 [hu.MAP2]
4. MTMR2, SBF2, MTMR12, MTMR10 [hu.MAP]